Pathway: Carbapenem biosynthesis - Pseudomonas hamedanensis
KEGG pathway phv00332
Organism: Pseudomonas hamedanensis (Prokaryotes > Bacteria > other Gammaproteobacteria > Pseudomonas)
Derived from the reference map by orthology, which does not show that the pathway is active here.
Only part of this genome's gene assignments is listed here.
Class: Metabolism > Biosynthesis of other secondary metabolites

Reactions:
* L-Glutamate => L-Glutamyl 5-phosphate. ATP + L-Glutamate <=> ADP + L-Glutamyl 5-phosphate (R00239, EC 2.7.2.11). Catalysed by glutamate 5-kinase: proB (HU739_025005).
* L-Glutamyl 5-phosphate => L-Glutamate 5-semialdehyde. L-Glutamate 5-semialdehyde + Orthophosphate + NADP+ <=> L-Glutamyl 5-phosphate + NADPH + H+ (R03313, EC 1.2.1.41). Catalysed by glutamate-5-semialdehyde dehydrogenase: HU739_006290, HU739_025535.
